Nucleotide Salvage Pathway in Mycoplasma fermentans M64
Subsystem of EMBL GEMs Mycoplasma fermentans M64, a genome-scale metabolic model of Mycoplasma fermentans M64. It holds 47 reactions and 19 genes.
The model file names no subsystems; reactions are grouped by the subsystem or pathway that their identifiers have in BiGG, VMH, KEGG or MetaCyc, so a group may be only a fragment of its pathway.

reaction | equation | compartment | EC | gene rule | PMID
Adenylate kinase | AMP + ATP <=> 2 ADP | cytosol | 2.7.4.3 | WP_013354846.1 | -
Adentylate kinase (GTP) | AMP + GTP <=> ADP + GDP | cytosol | 2.7.4.4 | WP_013354846.1 | -
Adentylate kinase (ITP) | AMP + ITP <=> ADP + IDP | cytosol | - | WP_013354846.1 | -
Adenosine kinase | Adenosine + ATP => ADP + AMP + H+ | cytosol | 2.7.1.74 | WP_013354641.1 or WP_013354846.1 | -
CMP nucleosidase | CMP + H2O => Cytosine + Alpha-D-Ribose 5-phosphate | cytosol | 3.2.2.10 | - | -
Cytidine deaminase | Cytidine + H+ + H2O => Ammonium + Uridine | cytosol | 3.5.4.5 | WP_013354350.1 | -
Pyrimidine-nucleoside phosphorylase (uracil) | Phosphate + Uridine <=> Alpha-D-Ribose 1-phosphate + Uracil | cytosol | 2.4.2.3 | WP_013354633.1 | -
Purine-nucleoside phosphorylase (Adenosine) | Adenosine + Phosphate <=> Adenine + Alpha-D-Ribose 1-phosphate | cytosol | 2.4.2.1 | WP_013354980.1 or WP_013526694.1 or WP_013526885.1 | -
Adenine phosphoribosyltransferase | Adenine + 5-Phospho-alpha-D-ribose 1-diphosphate => AMP + Diphosphate | cytosol | 2.4.2.8 | WP_013526633.1 | -
Purine-nucleoside phosphorylase (Deoxyadenosine) | Deoxyadenosine + Phosphate <=> 2-Deoxy-D-ribose 1-phosphate + Adenine | cytosol | 2.4.2.1 | WP_013354980.1 or WP_013526694.1 or WP_013526885.1 | -
Deoxyuridine phosphorylase | Deoxyuridine + Phosphate <=> 2-Deoxy-D-ribose 1-phosphate + Uracil | cytosol | 2.4.2.4 | WP_013354633.1 or WP_013354980.1 or WP_013526694.1 or WP_013526885.1 | -
Purine-nucleoside phosphorylase (Deoxyguanosine) | Deoxyguanosine + Phosphate <=> 2-Deoxy-D-ribose 1-phosphate + Guanine | cytosol | 2.4.2.4 | WP_013354980.1 or WP_013526694.1 or WP_013526885.1 | -
Purine-nucleoside phosphorylase (Deoxyinosine) | Deoxyinosine + Phosphate <=> 2-Deoxy-D-ribose 1-phosphate + Hypoxanthine | cytosol | 2.4.2.4 | WP_013354980.1 or WP_013526694.1 or WP_013526885.1 | -
Thymidine phosphorylase | Phosphate + Thymidine <=> 2-Deoxy-D-ribose 1-phosphate + Thymine | cytosol | 2.4.2.4 | WP_013354633.1 | -
Hypoxanthine phosphoribosyltransferase (Hypoxanthine) | Hypoxanthine + 5-Phospho-alpha-D-ribose 1-diphosphate => IMP + Diphosphate | cytosol | 2.4.2.8 | WP_013354640.1 | -
5'-nucleotidase (IMP) | H2O + IMP => Inosine + Phosphate | cytosol | 3.1.3.5 | - | -
Purine-nucleoside phosphorylase (Inosine) | Inosine + Phosphate <=> Hypoxanthine + Alpha-D-Ribose 1-phosphate | cytosol | 2.4.2.15 | WP_013354980.1 or WP_013526694.1 or WP_013526885.1 | -
Purine-nucleoside phosphorylase (Guanosine) | Guanosine + Phosphate <=> Guanine + Alpha-D-Ribose 1-phosphate | cytosol | 2.4.2.15 | WP_013354980.1 or WP_013526694.1 or WP_013526885.1 | -
Guanine phosphoribosyltransferase | Guanine + 5-Phospho-alpha-D-ribose 1-diphosphate => GMP + Diphosphate | cytosol | 2.4.2.8 | WP_013354640.1 or WP_013526633.1 | -
Guanylate kinase (GMP:ATP) | ATP + GMP <=> ADP + GDP | cytosol | 2.7.4.8 | WP_013527123.1 | -
Purine-nucleoside phosphorylase (Xanthosine) | Phosphate + Xanthosine <=> Alpha-D-Ribose 1-phosphate + Xanthine | cytosol | 2.4.2.1 | WP_013354980.1 or WP_013526694.1 or WP_013526885.1 | -
Uracil phosphoribosyltransferase | 5-Phospho-alpha-D-ribose 1-diphosphate + Uracil => Diphosphate + UMP | cytosol | 2.4.2.9 | WP_013354614.1 | -
UMP kinase | ATP + UMP <=> ADP + UDP | cytosol | 2.7.4.4 | WP_013354402.1 or WP_013354917.1 | -
Cytidylate kinase (CMP) | ATP + CMP <=> ADP + CDP | cytosol | 2.7.4.25 | WP_013354402.1 | -
Cytidylate kinase (dCMP) | ATP + DCMP <=> ADP + DCDP | cytosol | 2.7.4.25 | WP_013354402.1 | -
Nucleoside-diphosphate kinase (ATP:dCDP) | ATP + DCDP <=> ADP + DCTP | cytosol | 2.7.4.6 | - | -
Deoxyadenylate kinase | ATP + DAMP <=> ADP + DADP | cytosol | 2.7.4.3 | WP_013354846.1 | -
Deoxyguanylate kinase (dGMP:ATP) | ATP + DGMP <=> ADP + DGDP | cytosol | 2.7.4.8 | WP_013527123.1 | -
Nucleoside-diphosphate kinase (ATP:dGDP) | ATP + DGDP <=> ADP + DGTP | cytosol | 2.7.4.6 | - | -
Deoxyuridine kinase (ATP:Deoxyuridine) | ATP + Deoxyuridine => ADP + DUMP + H+ | cytosol | 2.7.1.21 | WP_013354959.1 | -
Uridylate kinase (dUMP) | ATP + DUMP <=> ADP + DUDP | cytosol | 2.7.4.9 | WP_013354402.1 or WP_013354917.1 or WP_013354987.1 | -
Nucleoside-diphosphate kinase (ATP:dUDP) | ATP + DUDP <=> ADP + DUTP | cytosol | 2.7.4.6 | - | -
Nicotinate-nucleotide adenylyltransferase | ATP + H+ + Nicotinate D-ribonucleotide <=> Deamino-NAD+ + Diphosphate | cytosol | 2.7.7.18 | WP_013526698.1 | -
5'-nucleotidase (dCMP) | DCMP + H2O => Deoxycytidine + Phosphate | cytosol | 3.1.3.89 | - | -
5'-nucleotidase (dGMP) | DGMP + H2O => Deoxyguanosine + Phosphate | cytosol | 3.1.3.89 | - | -
Nucleoside-triphosphatase (ITP) | H2O + ITP => H+ + IDP + Phosphate | cytosol | 3.6.1.5 | WP_013527125.1 | -
Nucleoside-triphosphatase (GTP) | GTP + H2O => GDP + H+ + Phosphate | cytosol | 3.6.5.6 | WP_013527125.1 | -
Nucleoside-triphosphatase (CTP) | CTP + H2O => CDP + H+ + Phosphate | cytosol | 3.6.1.5 | WP_013527125.1 | -
Pyruvate kinase(2) | H+ + Phosphoenolpyruvate + UDP => Pyruvate + UTP | cytosol | 2.7.1.40 | - | -
Ribonucleoside triphosphate reductase  UTP | Reduced thioredoxin + UTP => DUTP + H2O + Oxidized thioredoxin | cytosol | 1.17.4.2 | WP_013354996.1 | -
Pyruvate kinase(3) | GDP + H+ + Phosphoenolpyruvate => GTP + Pyruvate | cytosol | 2.7.1.40 | WP_013354422.1 | -
Ribonucleoside triphosphate reductase  ATP | ATP + Reduced thioredoxin => DATP + H2O + Oxidized thioredoxin | cytosol | 1.17.4.2 | WP_013354996.1 | -
Ribonucleoside triphosphate reductase  GTP | GTP + Reduced thioredoxin => DGTP + H2O + Oxidized thioredoxin | cytosol | 1.17.4.2 | WP_013354996.1 | -
Ribonucleoside triphosphate reductase  CTP | CTP + Reduced thioredoxin => DCTP + H2O + Oxidized thioredoxin | cytosol | 1.17.4.2 | WP_013354996.1 | -
Thymidine kinase (ATP:thymidine) | ATP + Thymidine => ADP + DTMP + H+ | cytosol | 2.7.1.21 | WP_013354959.1 | -
DTMP kinase | ATP + DTMP <=> ADP + DTDP | cytosol | 2.7.4.9 | WP_013354987.1 | -
Nucleoside-diphosphate kinase (ATP:dTDP) | ATP + DTDP <=> ADP + DTTP | cytosol | 2.7.4.6 | - | -

Genes: WP_013354846.1, WP_013354641.1, WP_013526633.1, WP_013354350.1, WP_013354402.1, WP_013527123.1, WP_013354987.1, WP_013354959.1, WP_013354633.1, WP_013354980.1, WP_013526694.1, WP_013526885.1, WP_013354640.1, WP_013526698.1, WP_013527125.1, WP_013354422.1, WP_013354996.1, WP_013354917.1, WP_013354614.1